Organism: Aquilegia oxysepala
Source: MapMan bin assignment (PLAZA 5.0)

3-ketoacyl-CoA reductase (7):
Aqoxy2G01982, Aqoxy4G02854, Aqoxy332s003, Aqoxy5G03612, Aqoxy332s004, Aqoxy2G01981, Aqoxy5G03613

3-hydroxyacyl-CoA dehydratase (1):
Aqoxy5G01391

Enoyl-CoA reductase (1):
Aqoxy4G02912

Condensing enzyme activities (15):
Aqoxy7G02005, Aqoxy5G02017, Aqoxy6G00162, Aqoxy3G00307, Aqoxy5G03289, Aqoxy5G01615, Aqoxy6G01007, Aqoxy6G00161, Aqoxy7G04031, Aqoxy5G04332, Aqoxy6G00160, Aqoxy7G02604, Aqoxy2G03498_Aqoxy2G03499, Aqoxy2G01978, Aqoxy4G03070

MapMan bin: Lipid metabolism > fatty acid biosynthesis > endoplasmic reticulum-localized fatty acid elongase (FAE) system > fatty acid elongation complex
Identifier: 5.1.6.1
Parent bin: Lipid metabolism > fatty acid biosynthesis > endoplasmic reticulum-localized fatty acid elongase (FAE) system
Child terms with annotated genes: Lipid metabolism > fatty acid biosynthesis > endoplasmic reticulum-localized fatty acid elongase (FAE) system > fatty acid elongation complex > 3-ketoacyl-CoA reductase (KCR) (7); Lipid metabolism > fatty acid biosynthesis > endoplasmic reticulum-localized fatty acid elongase (FAE) system > fatty acid elongation complex > 3-hydroxyacyl-CoA dehydratase (HCD) (1); Lipid metabolism > fatty acid biosynthesis > endoplasmic reticulum-localized fatty acid elongase (FAE) system > fatty acid elongation complex > enoyl-CoA reductase (ECR) (1); Lipid metabolism > fatty acid biosynthesis > endoplasmic reticulum-localized fatty acid elongase (FAE) system > fatty acid elongation complex > condensing enzyme activities (15)
